L-tryptophan biosynthesis in Oceanisphaera arctica

Class: Amino-acid biosynthesis. Proteins placed by automatic annotation (unreviewed entries).

Sub-pathway: L-tryptophan from chorismate
Step 1 of 5: anthranilate synthase (EC 4.1.3.27). Genes: UN63_13265 (A0A2P5TJP5)
  chorismate + L-glutamine = anthranilate + pyruvate + L-glutamate + H(+) [RHEA:21732]
Step 2 of 5: anthranilate phosphoribosyltransferase (EC 2.4.2.18). Genes: trpD (UN63_13270, A0A2P5TJU7)
  N-(5-phospho-beta-D-ribosyl)anthranilate + diphosphate = 5-phospho-alpha-D-ribose 1-diphosphate + anthranilate [RHEA:11768]
Step 4 of 5: indole-3-glycerol-phosphate synthase (EC 4.1.1.48); phosphoribosylanthranilate isomerase (EC 5.3.1.24). Genes: trpF (UN63_13275, A0A2P5TJM5)
  1-(2-carboxyphenylamino)-1-deoxy-D-ribulose 5-phosphate + H(+) = (1S,2R)-1-C-(indol-3-yl)glycerol 3-phosphate + CO2 + H2O [RHEA:23476]
  N-(5-phospho-beta-D-ribosyl)anthranilate = 1-(2-carboxyphenylamino)-1-deoxy-D-ribulose 5-phosphate [RHEA:21540]
Step 5 of 5: tryptophan synthase (EC 4.2.1.20). Genes: trpB (UN63_13280, A0A2P5TJN5), trpA (UN63_13285, A0A2P5TJP0)
  (1S,2R)-1-C-(indol-3-yl)glycerol 3-phosphate + L-serine = D-glyceraldehyde 3-phosphate + L-tryptophan + H2O [RHEA:10532]
